Tetrahydrofolate interconversion in Jeotgalibaca arthritidis

Class: One-carbon metabolism. Proteins placed by automatic annotation (unreviewed entries).

Member: glycine hydroxymethyltransferase (EC 2.1.2.1). Genes: glyA (G7057_00550, A0A6G7K793)
  (6R)-5,10-methylene-5,6,7,8-tetrahydrofolate + glycine + H2O = (6S)-5,6,7,8-tetrahydrofolate + L-serine [RHEA:15481]
Member: methylenetetrahydrofolate reductase (NADH) (EC 1.5.1.54); methylenetetrahydrofolate reductase [NAD(P)H] (EC 1.5.1.20). Genes: metF (G7057_07985, A0A6G7KAT4)
  (6S)-5-methyl-5,6,7,8-tetrahydrofolate + NAD(+) = (6R)-5,10-methylene-5,6,7,8-tetrahydrofolate + NADH + H(+) [RHEA:19821]
Member: formate--tetrahydrofolate ligase (EC 6.3.4.3). Genes: fhs (G7057_10670, A0A6G7KC61)
  (6S)-5,6,7,8-tetrahydrofolate + formate + ATP = (6R)-10-formyltetrahydrofolate + ADP + phosphate [RHEA:20221]
Member: methylenetetrahydrofolate dehydrogenase (NADP(+)) (EC 1.5.1.5); methenyltetrahydrofolate cyclohydrolase (EC 3.5.4.9). Genes: folD (G7057_11465, A0A6G7KCJ6)
  (6R)-5,10-methylene-5,6,7,8-tetrahydrofolate + NADP(+) = (6R)-5,10-methenyltetrahydrofolate + NADPH [RHEA:22812]
  (6R)-5,10-methenyltetrahydrofolate + H2O = (6R)-10-formyltetrahydrofolate + H(+) [RHEA:23700]
